Pathway: Nitrotoluene degradation - Bradyrhizobium symbiodeficiens
KEGG pathway bsym00633
Organism: Bradyrhizobium symbiodeficiens (Prokaryotes > Bacteria > Alphaproteobacteria > Bradyrhizobium)
Projected from a reference pathway through KEGG orthologs, so not all of it need apply to this organism.
Class: Metabolism > Xenobiotics biodegradation and metabolism

[Reactions]
- Trinitrotoluene => 4-Hydroxylamino-2,6-dinitrotoluene. Trinitrotoluene + 2 NADPH + 2 H+ <=> 4-Hydroxylamino-2,6-dinitrotoluene + 2 NADP+ + H2O (R08014, EC 1.-.-.-). Catalysed by N-ethylmaleimide reductase: CIT39_05480, CIT39_01855.
- Trinitrotoluene => 4-Hydroxylamino-2,6-dinitrotoluene. Trinitrotoluene + 2 NADH + 2 H+ <=> 4-Hydroxylamino-2,6-dinitrotoluene + 2 NAD+ + H2O (R08017, EC 1.-.-.-). Catalysed by N-ethylmaleimide reductase: CIT39_05480, CIT39_01855.
- Trinitrotoluene => 2-Hydroxylamino-4,6-dinitrotoluene. Trinitrotoluene + 2 NADH + 2 H+ <=> 2-Hydroxylamino-4,6-dinitrotoluene + 2 NAD+ + H2O (R08042, EC 1.-.-.-). Catalysed by N-ethylmaleimide reductase: CIT39_05480, CIT39_01855.
